Pathway: Pyrimidine metabolism - Phycicoccus endophyticus
KEGG pathway pei00240
Organism: Phycicoccus endophyticus (Prokaryotes > Bacteria > Actinomycetota > Phycicoccus)
Projected from a reference pathway through KEGG orthologs, so not all of it need apply to this organism.
Class: Metabolism > Nucleotide metabolism

Pyrimidine ribonucleotide biosynthesis, UMP => UDP/UTP,CDP/CTP (module M00052, complete in this genome)
1. UMP <=> UDP. ATP + UMP <=> ADP + UDP (R00158, EC 2.7.4.22). Catalysed by uridylate kinase: H9L10_07955.
2. UDP <=> UTP. ATP + UDP <=> ADP + UTP (R00156, EC 2.7.4.6). Catalysed by nucleoside-diphosphate kinase: ndk (H9L10_03980).
3. UTP => CTP. ATP + UTP + Ammonia <=> ADP + Orthophosphate + CTP (R00571, EC 6.3.4.2). Catalysed by CTP synthase: H9L10_05045. Alternatively: ATP + UTP + L-Glutamine + H2O <=> ADP + Orthophosphate + CTP + L-Glutamate (R00573, EC 6.3.4.2). Catalysed by CTP synthase: H9L10_05045.
4. CTP <=> CDP. ATP + CDP <=> ADP + CTP (R00570, EC 2.7.4.6). Catalysed by nucleoside-diphosphate kinase: ndk.

Pyrimidine deoxyribonucleotide biosynthesis, UDP => dTTP (module M00938, partly present)
1. UDP => dUDP. dUDP + Thioredoxin disulfide + H2O <=> Thioredoxin + UDP (R02018, EC 1.17.4.1). Catalysed by ribonucleoside-diphosphate reductase alpha chain: H9L10_07470.
2. dUDP <=> dUTP. ATP + dUDP <=> ADP + dUTP (R02331, EC 2.7.4.6). Catalysed by nucleoside-diphosphate kinase: ndk.
3. dUTP => dUMP. Reaction R02100. No gene is listed for this step.
4. dUMP => dTMP. dUMP + 5,10-Methylenetetrahydrofolate <=> Dihydrofolate + dTMP (R02101, EC 2.1.1.45). Catalysed by thymidylate synthase: H9L10_04125.
5. dTMP => dTDP. ATP + dTMP <=> ADP + dTDP (R02094, EC 2.7.4.9). Catalysed by dTMP kinase: tmk (H9L10_11215).
6. dTDP <=> dTTP. ATP + dTDP <=> ADP + dTTP (R02093, EC 2.7.4.6). Catalysed by nucleoside-diphosphate kinase: ndk.

Deoxyribonucleotide biosynthesis, ADP/GDP/CDP/UDP => dATP/dGTP/dCTP/dUTP (module M00053, partly present)
1. ADP => dADP. dADP + Thioredoxin disulfide + H2O <=> Thioredoxin + ADP (R02017, EC 1.17.4.1). Catalysed by ribonucleoside-diphosphate reductase alpha chain: H9L10_07470.
2. dADP => dATP. ATP + dADP <=> ADP + dATP (R01137, EC 2.7.4.6). Catalysed by nucleoside-diphosphate kinase: ndk.
3. New starting compound: GDP => dGDP. dGDP + Thioredoxin disulfide + H2O <=> GDP + Thioredoxin (R02019, EC 1.17.4.1). Catalysed by ribonucleoside-diphosphate reductase alpha chain: H9L10_07470.
4. dGDP => dGTP. ATP + dGDP <=> ADP + dGTP (R01857, EC 2.7.4.6). Catalysed by nucleoside-diphosphate kinase: ndk.
5. New starting compound: CDP => dCDP. dCDP + Thioredoxin disulfide + H2O <=> Thioredoxin + CDP (R02024, EC 1.17.4.1). Catalysed by ribonucleoside-diphosphate reductase alpha chain: H9L10_07470.
6. dCDP <=> dCTP. ATP + dCDP <=> ADP + dCTP (R02326, EC 2.7.4.6). Catalysed by nucleoside-diphosphate kinase: ndk.
7. New starting compound: UDP => dUDP. Reaction R02018 (H9L10_07470), as in step 1 of module M00938.
8. dUDP <=> dUTP. Reaction R02331 (ndk), as in step 2 of module M00938.

Further reactions
* 3-Ureidopropionate => beta-Alanine. 3-Ureidopropionate + H2O <=> beta-Alanine + CO2 + Ammonia (R00905, EC 3.5.1.6). Catalysed by beta-ureidopropionase / N-carbamoyl-L-amino-acid hydrolase: H9L10_12400.
* (R)-3-Ureidoisobutyrate => (R)-3-Amino-2-methylpropanoate. (R)-3-Ureidoisobutyrate + H2O <=> (R)-3-Amino-2-methylpropanoate + CO2 + Ammonia (R04666, EC 3.5.1.6). Catalysed by beta-ureidopropionase / N-carbamoyl-L-amino-acid hydrolase: H9L10_12400.
* L-Glutamine => Carbamoyl phosphate. 2 ATP + L-Glutamine + HCO3- + H2O <=> 2 ADP + Orthophosphate + L-Glutamate + Carbamoyl phosphate (R00575, EC 6.3.5.5). Catalysed by carbamoyl-phosphate synthase small subunit: carA (H9L10_05205).
* Carbamoyl phosphate => N-Carbamoyl-L-aspartate. Carbamoyl phosphate + L-Aspartate <=> Orthophosphate + N-Carbamoyl-L-aspartate (R01397, EC 2.1.3.2). Catalysed by aspartate carbamoyltransferase catalytic subunit: H9L10_05195.
* (S)-Dihydroorotate <=> Orotate. (S)-Dihydroorotate + Fumarate <=> Orotate + Succinate (R01867, EC 1.3.98.1). Catalysed by dihydroorotate dehydrogenase (fumarate): H9L10_02520.
* (S)-Dihydroorotate <=> Orotate. (S)-Dihydroorotate + NAD+ <=> Orotate + H+ + NADH (R01869, EC 1.3.1.14). Catalysed by dihydroorotate dehydrogenase electron transfer subunit: H9L10_05215; dihydroorotate dehydrogenase (NAD+) catalytic subunit: H9L10_05220.
* Orotate + 5-Phospho-alpha-D-ribose 1-diphosphate <=> Orotidine 5'-phosphate. Orotidine 5'-phosphate + Diphosphate <=> Orotate + 5-Phospho-alpha-D-ribose 1-diphosphate (R01870, EC 2.4.2.10). Catalysed by orotate phosphoribosyltransferase: H9L10_12260.
* Uracil => UMP. UMP + Diphosphate <=> Uracil + 5-Phospho-alpha-D-ribose 1-diphosphate (R00966, EC 2.4.2.9). Catalysed by uracil phosphoribosyltransferase: upp (H9L10_12040); pyrimidine operon attenuation protein / uracil phosphoribosyltransferase: pyrR (H9L10_05190).
* UMP => Uridine. UMP + H2O <=> Uridine + Orthophosphate (R00963, EC 3.1.3.5). Catalysed by 5'-nucleotidase: H9L10_07165; 5'-nucleotidase: H9L10_12665.
* Uridine => UMP. ATP + Uridine <=> ADP + UMP (R00964, EC 2.7.1.48). Catalysed by uridine kinase: H9L10_02350.
* Barbiturate <=> 3-Oxo-3-ureidopropanoate. Barbiturate + H2O <=> 3-Oxo-3-ureidopropanoate (R02139, EC 3.5.2.1). Catalysed by barbiturase: H9L10_01950.
* Uracil <=> Pseudouridine 5'-phosphate. Uracil + D-Ribose 5-phosphate <=> Pseudouridine 5'-phosphate + H2O (R01055, EC 4.2.1.70). Catalysed by pseudouridylate synthase: H9L10_01470.
* Uridine => UMP. UTP + Uridine <=> UDP + UMP (R00967). Catalysed by uridine kinase: H9L10_02350.
* Uridine => UMP. GTP + Uridine <=> GDP + UMP (R00968, EC 2.7.1.48). Catalysed by uridine kinase: H9L10_02350.
* Uridine => UMP. ITP + Uridine <=> IDP + UMP (R00970). Catalysed by uridine kinase: H9L10_02350.
* Uridine => UMP. dGTP + Uridine <=> dGDP + UMP (R01880). Catalysed by uridine kinase: H9L10_02350.
* Uridine => UMP. dTTP + Uridine <=> dTDP + UMP (R02097). Catalysed by uridine kinase: H9L10_02350.
* Uridine => UMP. dCTP + Uridine <=> dCDP + UMP (R02327). Catalysed by uridine kinase: H9L10_02350.
* Uridine => UMP. dUTP + Uridine <=> dUDP + UMP (R02332). Catalysed by uridine kinase: H9L10_02350.
* 5-Methylbarbiturate <=> 3-Oxo-3-ureidoisobutyrate. 5-Methylbarbiturate + H2O <=> 3-Oxo-3-ureidoisobutyrate (R10777, EC 3.5.2.1). Catalysed by barbiturase: H9L10_01950.
* dUMP => dUDP. ATP + dUMP <=> ADP + dUDP (R02098, EC 2.7.4.9). Catalysed by dTMP kinase: tmk.
* dUMP => Deoxyuridine. dUMP + H2O <=> Deoxyuridine + Orthophosphate (R02102, EC 3.1.3.5). Catalysed by 5'-nucleotidase: H9L10_07165; 5'-nucleotidase: H9L10_12665.
* Deoxyuridine => dUMP. ATP + Deoxyuridine <=> ADP + dUMP (R02099, EC 2.7.1.21). Catalysed by thymidine kinase: H9L10_06700.
* Deoxyuridine <=> Uracil. Deoxyuridine + Orthophosphate <=> Uracil + 2-Deoxy-D-ribose 1-phosphate (R02484, EC 2.4.2.4). Catalysed by thymidine phosphorylase: H9L10_02295.
* dTMP => Thymidine. dTMP + H2O <=> Thymidine + Orthophosphate (R01569, EC 3.1.3.5). Catalysed by 5'-nucleotidase: H9L10_07165; 5'-nucleotidase: H9L10_12665.
* Thymidine => dTMP. ATP + Thymidine <=> ADP + dTMP (R01567, EC 2.7.1.21). Catalysed by thymidine kinase: H9L10_06700.
* Thymidine <=> Thymine + 2-Deoxy-D-ribose 1-phosphate. Thymidine + Orthophosphate <=> Thymine + 2-Deoxy-D-ribose 1-phosphate (R01570, EC 2.4.2.4). Catalysed by thymidine phosphorylase: H9L10_02295.
* dTTP => dTMP. dTTP + H2O <=> dTMP + Diphosphate (R11323, EC 3.6.1.-). Catalysed by nucleoside triphosphate pyrophosphatase: maf (H9L10_02505).
* UTP => UMP. UTP + H2O <=> UMP + Diphosphate (R00662, EC 3.6.1.-). Catalysed by nucleoside triphosphate pyrophosphatase: maf.
* CTP => CMP. CTP + H2O <=> CMP + Diphosphate (R00515, EC 3.6.1.-). Catalysed by nucleoside triphosphate pyrophosphatase: maf.
* Cytidine => CMP. ATP + Cytidine <=> ADP + CMP (R00513, EC 2.7.1.48). Catalysed by uridine kinase: H9L10_02350.
* CMP => Cytidine. CMP + H2O <=> Cytidine + Orthophosphate (R00511, EC 3.1.3.5). Catalysed by 5'-nucleotidase: H9L10_07165; 5'-nucleotidase: H9L10_12665.
* Cytidine => CMP. UTP + Cytidine <=> UDP + CMP (R00516). Catalysed by uridine kinase: H9L10_02350.
* CMP <=> CDP. ATP + CMP <=> ADP + CDP (R00512, EC 2.7.4.25). Catalysed by CMP/dCMP kinase: cmk (H9L10_06195).
* dCTP => dCMP. dCTP + H2O <=> dCMP + Diphosphate (R01668, EC 3.6.1.12). Catalysed by dCTP diphosphatase: H9L10_07455.
* dCMP => Deoxycytidine. dCMP + H2O <=> Deoxycytidine + Orthophosphate (R01664, EC 3.1.3.5). Catalysed by 5'-nucleotidase: H9L10_07165; 5'-nucleotidase: H9L10_12665.
* dCMP <=> dCDP. ATP + dCMP <=> ADP + dCDP (R01665, EC 2.7.4.25). Catalysed by CMP/dCMP kinase: cmk.
* 2'-Deoxy-5-hydroxymethylcytidine-5'-diphosphate => 2'-Deoxy-5-hydroxymethylcytidine-5'-triphosphate. 2'-Deoxy-5-hydroxymethylcytidine-5'-diphosphate + ATP <=> 2'-Deoxy-5-hydroxymethylcytidine-5'-triphosphate + ADP (R00139, EC 2.7.4.6). Catalysed by nucleoside-diphosphate kinase: ndk.
* dCTP => dUTP. dCTP + H2O <=> dUTP + Ammonia (R02325, EC 3.5.4.13). Catalysed by dCTP deaminase: H9L10_14850.
* Cytidine => CMP. GTP + Cytidine <=> GDP + CMP (R00517, EC 2.7.1.48). Catalysed by uridine kinase: H9L10_02350.
* Cytidine => CMP. dATP + Cytidine <=> dADP + CMP (R01548). Catalysed by uridine kinase: H9L10_02350.
* Cytidine => CMP. dGTP + Cytidine <=> dGDP + CMP (R02091). Catalysed by uridine kinase: H9L10_02350.
* Cytidine => CMP. dCTP + Cytidine <=> dCDP + CMP (R02371). Catalysed by uridine kinase: H9L10_02350.
* Cytidine => CMP. dUTP + Cytidine <=> dUDP + CMP (R02372). Catalysed by uridine kinase: H9L10_02350.

Modules complete in this genome
* Pyrimidine ribonucleotide biosynthesis, UMP => UDP/UTP,CDP/CTP (M00052)
